Organism: Streptomyces klenkii. Proteins placed by automatic annotation (unreviewed entries).

Sub-pathway: 1-deoxy-D-xylulose 5-phosphate from D-glyceraldehyde 3-phosphate and pyruvate
Step 1 of 1: 1-deoxy-D-xylulose-5-phosphate synthase (EC 2.2.1.7). Genes: dxs (D7231_29340, A0A3B0AV77), dxs (D7231_14585, A0A3B0BLG2)
  D-glyceraldehyde 3-phosphate + pyruvate + H(+) = 1-deoxy-D-xylulose 5-phosphate + CO2 [RHEA:12605]

Pathway: 1-deoxy-D-xylulose 5-phosphate biosynthesis (metabolic intermediate biosynthesis) in Streptomyces klenkii.
